Organism: Phaseolus vulgaris
Source: CommonbeanCyc enzyme list, placed on PMN pathways by enzyme name (computationally predicted pathway/genome database)

Reaction steps:
1. feruloyl-CoA + 16-hydroxypalmitate => coenzyme A + 16-feruloyloxypalmitate (EC 2.3.1.188)
   enzyme: omega-hydroxypalmitate O-feruloyl transferase, encoded by Phvul.009G200300, Phvul.001G097500, Phvul.001G046200, Phvul.001G089700, Phvul.001G097400, Phvul.004G062600, Phvul.009G162300

Genes (7): Phvul.009G200300, Phvul.001G097500, Phvul.001G046200, Phvul.001G089700, Phvul.001G097400, Phvul.004G062600, Phvul.009G162300

Pathway name: esterified suberin biosynthesis

Identifier: PWY-7120
Pathway class: Metabolic Clusters; Plant Cell Structures
Linked pathways: 16-hydroxypalmitate -> suberin monomers biosynthesis
Evidence in the reference record: experimental
References: PMID 19759341, 19846769, 17259262

Summary (from the reference record of this pathway):
Suberin is a polymeric plant cell wall constituent mainly found in the epidermal tissues of underground plant parts. Suberin consists of two domains, a polyaromatic and a polyaliphatic domain. The polyaromatics are predominately located within the primary cell wall, and the polyaliphatics are located between the primary cell wall and the plasmalemma. The two domains are supposed to be cross-linked. Esterification of the different aliphatic monomers to the aromatic components and glycerol may be an important means of achieving the cross-linking that is required to form a protective hydrophobic polymeric matrix [PMID 19846769].
